Organism: Mus musculus (translated from human by orthology)
Evidence: text mining, prediction, high-throughput screens or automatic expansion of pathway diagrams; not curated as such by hand

Text-mined or predicted regulation:
- E2f4 (Transcription factor E2F4) regulates transcription of [this gene product] [ARACNe-GTEx, HTRIdb, PAZAR, DoRothEA confidence D; PMID 17531812]
- Transcription factors without a cited paper, each regulates transcription of [this gene product]: Ctcf [ENCODE-proximal, HOCOMOCO, JASPAR, PAZAR, DoRothEA confidence C]; Egr1, Ets1, Fos, Foxa1, Gata2, Gata3, Stat1, Tfap2c [PAZAR, DoRothEA confidence D]; Gabpa, Gtf2b, Max, Myc, Yy1 [ENCODE-proximal]; Glyr1, Mbd2, Thap1 [ReMap, DoRothEA confidence D]; Znf263 [ARACNe-GTEx, PAZAR, DoRothEA confidence D]

Target: Nom1
Identifier: Q3UFM5
Protein name: Nucleolar MIF4G domain-containing protein 1